Organism: Streptomyces swartbergensis. Proteins placed by automatic annotation (unreviewed entries).

Sub-pathway: L-valine from pyruvate
Step 1 of 4: acetolactate synthase (EC 2.2.1.6). Genes: CA983_32115 (A0A243RMT5), CA983_32120 (A0A243RMV4)
  2 pyruvate + H(+) = (2S)-2-acetolactate + CO2 [RHEA:25249]
Step 2 of 4: ketol-acid reductoisomerase (NADP(+)) (EC 1.1.1.86); ketol-acid reductoisomerase [NAD(P)(+)] (EC 1.1.1.383). Genes: ilvC (CA983_32125, A0A243RMX1)
  (2R)-2,3-dihydroxy-3-methylbutanoate + NADP(+) = (2S)-2-acetolactate + NADPH + H(+) [RHEA:22068]
  (2R,3R)-2,3-dihydroxy-3-methylpentanoate + NADP(+) = (S)-2-ethyl-2-hydroxy-3-oxobutanoate + NADPH + H(+) [RHEA:13493]
Step 3 of 4: dihydroxy-acid dehydratase (EC 4.2.1.9). Genes: ilvD (CA983_35190, A0A243RHY2)
  (2R,3R)-2,3-dihydroxy-3-methylpentanoate = (S)-3-methyl-2-oxopentanoate + H2O [RHEA:27694]
  (2R)-2,3-dihydroxy-3-methylbutanoate = 3-methyl-2-oxobutanoate + H2O [RHEA:24809]
Step 4 of 4: branched-chain-amino-acid transaminase (EC 2.6.1.42). Genes: CA983_26015 (A0A243RYR3)
  L-isoleucine + 2-oxoglutarate = (S)-3-methyl-2-oxopentanoate + L-glutamate [RHEA:24801]
  L-leucine + 2-oxoglutarate = 4-methyl-2-oxopentanoate + L-glutamate [RHEA:18321]
  L-valine + 2-oxoglutarate = 3-methyl-2-oxobutanoate + L-glutamate [RHEA:24813]

Not placed at a step:
Other members. Genes: CA983_18685 (A0A243S2F7)

Pathway: L-valine biosynthesis (amino-acid biosynthesis) in Streptomyces swartbergensis.
